Organism: Phototrophicus methaneseepsis. Proteins placed by automatic annotation (unreviewed entries).

Sub-pathway: (R)-pantoate from 3-methyl-2-oxobutanoate
Step 1 of 2: 3-methyl-2-oxobutanoate hydroxymethyltransferase (EC 2.1.2.11). Genes: panB (G4Y79_18495, A0A7S8IDL5)
  (6R)-5,10-methylene-5,6,7,8-tetrahydrofolate + 3-methyl-2-oxobutanoate + H2O = 2-dehydropantoate + (6S)-5,6,7,8-tetrahydrofolate [RHEA:11824]
Step 2 of 2: 2-dehydropantoate 2-reductase (EC 1.1.1.169). Genes: G4Y79_09760 (A0A7S8ECV8), G4Y79_10785 (A0A7S8ED85)
  (R)-pantoate + NADP(+) = 2-dehydropantoate + NADPH + H(+) [RHEA:16233]

Sub-pathway: (R)-pantothenate from (R)-pantoate and beta-alanine
Step 1 of 1: pantoate--beta-alanine ligase (AMP-forming) (EC 6.3.2.1). Genes: panC (G4Y79_18500, A0A7S8E7A8)
  (R)-pantoate + beta-alanine + ATP = (R)-pantothenate + AMP + diphosphate + H(+) [RHEA:10912]

Pathway: (R)-pantothenate biosynthesis (cofactor biosynthesis) in Phototrophicus methaneseepsis.
